Organism: Dinothrombium tinctorium. Proteins placed by automatic annotation (unreviewed entries).

Member: protein xylosyltransferase (EC 2.4.2.26). Genes: B4U79_01415 (A0A3S3PVJ5)
  L-seryl-[protein] + UDP-alpha-D-xylose = 3-O-(beta-D-xylosyl)-L-seryl-[protein] + UDP + H(+) [RHEA:50192]

Pathway: chondroitin sulfate biosynthesis (glycan metabolism) in Dinothrombium tinctorium.
